MapMan bin: DNA damage response > DNA damage sensing and signalling > DNA damage checkpoint activation > 9-1-1 DNA damage sensor complex > component RAD9
Species: Oryza sativa Kitaake
Database: MapMan bin assignment (PLAZA 5.0)
Identifier: 14.1.3.2.1
Parent bin: DNA damage response > DNA damage sensing and signalling > DNA damage checkpoint activation > 9-1-1 DNA damage sensor complex

Genes assigned to this bin (1):
- OsKitaake03g174600
